# Valine, leucine and isoleucine degradation - Oceanimonas pelagia
KEGG pathway ope00280
Organism: Oceanimonas pelagia (Prokaryotes > Bacteria > other Gammaproteobacteria > Oceanimonas)
Genes are placed on KEGG's reference pathway by orthology. The organism may not use every step.
Class: Metabolism > Amino acid metabolism

[Leucine degradation, leucine => acetoacetate + acetyl-CoA (module M00036, complete in this genome)]
Step 1: L-Leucine <=> 4-Methyl-2-oxopentanoate. L-Leucine + 2-Oxoglutarate <=> 4-Methyl-2-oxopentanoate + L-Glutamate (R01090, EC 2.6.1.42). Catalysed by branched-chain amino acid aminotransferase: PU634_16020.
Step 2: 4-Methyl-2-oxopentanoate + Enzyme N6-(lipoyl)lysine => [Dihydrolipoyllysine-residue (2-methylpropanoyl)transferase] S-(3-methylbutanoyl)dihydrolipoyllysine. 4-Methyl-2-oxopentanoate + Thiamin diphosphate <=> 3-Methyl-1-hydroxybutyl-ThPP + CO2 (R07601, EC 1.2.4.4). Catalysed by 2-oxoisovalerate dehydrogenase E1 component subunit alpha: PU634_11085; 2-oxoisovalerate dehydrogenase E1 component subunit beta: PU634_11080. Then: 3-Methyl-1-hydroxybutyl-ThPP + Enzyme N6-(lipoyl)lysine <=> [Dihydrolipoyllysine-residue (2-methylpropanoyl)transferase] S-(3-methylbutanoyl)dihydrolipoyllysine + Thiamin diphosphate (R07602, EC 1.2.4.4). Catalysed by 2-oxoisovalerate dehydrogenase E1 component subunit alpha: PU634_11085; 2-oxoisovalerate dehydrogenase E1 component subunit beta: PU634_11080.
Step 3: [Dihydrolipoyllysine-residue (2-methylpropanoyl)transferase] S-(3-methylbutanoyl)dihydrolipoyllysine => 3-Methylbutanoyl-CoA + Enzyme N6-(dihydrolipoyl)lysine. 3-Methylbutanoyl-CoA + Enzyme N6-(dihydrolipoyl)lysine <=> CoA + [Dihydrolipoyllysine-residue (2-methylpropanoyl)transferase] S-(3-methylbutanoyl)dihydrolipoyllysine (R04097, EC 2.3.1.168). Catalysed by 2-oxoisovalerate dehydrogenase E2 component (dihydrolipoyl transacylase): PU634_11075.
Step 4: Enzyme N6-(dihydrolipoyl)lysine => Enzyme N6-(lipoyl)lysine. Enzyme N6-(dihydrolipoyl)lysine + NAD+ <=> Enzyme N6-(lipoyl)lysine + NADH + H+ (R07618, EC 1.8.1.4). Catalysed by dihydrolipoyl dehydrogenase: lpdA (PU634_01585).
Step 5: From the product of step 3: 3-Methylbutanoyl-CoA => 3-Methylcrotonyl-CoA. 3-Methylbutanoyl-CoA + FAD <=> 3-Methylcrotonyl-CoA + FADH2 (R04095, EC 1.3.8.4). Catalysed by isovaleryl-CoA dehydrogenase: PU634_01720.
Step 6: 3-Methylcrotonyl-CoA => 3-Methylglutaconyl-CoA. ATP + 3-Methylcrotonyl-CoA + HCO3- <=> ADP + Orthophosphate + 3-Methylglutaconyl-CoA (R04138, EC 6.4.1.4). Catalysed by 3-methylcrotonyl-CoA carboxylase alpha subunit: PU634_01705; 3-methylcrotonyl-CoA carboxylase beta subunit: PU634_01715.
Step 7: 3-Methylglutaconyl-CoA <=> (S)-3-Hydroxy-3-methylglutaryl-CoA. (S)-3-Hydroxy-3-methylglutaryl-CoA <=> 3-Methylglutaconyl-CoA + H2O (R02085, EC 4.2.1.18). Catalysed by methylglutaconyl-CoA hydratase: PU634_01710.
Step 8: (S)-3-Hydroxy-3-methylglutaryl-CoA => Acetoacetate. (S)-3-Hydroxy-3-methylglutaryl-CoA <=> Acetyl-CoA + Acetoacetate (R01360, EC 4.1.3.4). Catalysed by hydroxymethylglutaryl-CoA lyase: PU634_01700.

[Further reactions]
3-Methyl-2-oxobutanoic acid + Thiamin diphosphate => 2-Methyl-1-hydroxypropyl-ThPP. 3-Methyl-2-oxobutanoic acid + Thiamin diphosphate <=> 2-Methyl-1-hydroxypropyl-ThPP + CO2 (R07599, EC 1.2.4.4). Catalysed by 2-oxoisovalerate dehydrogenase E1 component subunit alpha: PU634_11085; 2-oxoisovalerate dehydrogenase E1 component subunit beta: PU634_11080.
2-Methyl-1-hydroxypropyl-ThPP + Enzyme N6-(lipoyl)lysine <=> [Dihydrolipoyllysine-residue (2-methylpropanoyl)transferase] S-(2-methylpropanoyl)dihydrolipoyllysine + Thiamin diphosphate (R07600, EC 1.2.4.4). Catalysed by 2-oxoisovalerate dehydrogenase E1 component subunit alpha: PU634_11085; 2-oxoisovalerate dehydrogenase E1 component subunit beta: PU634_11080.
(S)-3-Methyl-2-oxopentanoic acid + Thiamin diphosphate => 2-Methyl-1-hydroxybutyl-ThPP. (S)-3-Methyl-2-oxopentanoic acid + Thiamin diphosphate <=> 2-Methyl-1-hydroxybutyl-ThPP + CO2 (R07603, EC 1.2.4.4). Catalysed by 2-oxoisovalerate dehydrogenase E1 component subunit alpha: PU634_11085; 2-oxoisovalerate dehydrogenase E1 component subunit beta: PU634_11080.
Enzyme N6-(lipoyl)lysine + 2-Methyl-1-hydroxybutyl-ThPP => [Dihydrolipoyllysine-residue (2-methylpropanoyl)transferase] S-(2-methylbutanoyl)dihydrolipoyllysine + Thiamin diphosphate. 2-Methyl-1-hydroxybutyl-ThPP + Enzyme N6-(lipoyl)lysine <=> [Dihydrolipoyllysine-residue (2-methylpropanoyl)transferase] S-(2-methylbutanoyl)dihydrolipoyllysine + Thiamin diphosphate (R07604, EC 1.2.4.4). Catalysed by 2-oxoisovalerate dehydrogenase E1 component subunit alpha: PU634_11085; 2-oxoisovalerate dehydrogenase E1 component subunit beta: PU634_11080.
[Dihydrolipoyllysine-residue (2-methylpropanoyl)transferase] S-(2-methylbutanoyl)dihydrolipoyllysine => (S)-2-Methylbutanoyl-CoA + Enzyme N6-(dihydrolipoyl)lysine. (S)-2-Methylbutanoyl-CoA + Enzyme N6-(dihydrolipoyl)lysine <=> CoA + [Dihydrolipoyllysine-residue (2-methylpropanoyl)transferase] S-(2-methylbutanoyl)dihydrolipoyllysine (R03174, EC 2.3.1.168). Catalysed by 2-oxoisovalerate dehydrogenase E2 component (dihydrolipoyl transacylase): PU634_11075.
2-Methylbut-2-enoyl-CoA => (2S,3S)-3-Hydroxy-2-methylbutanoyl-CoA. (2S,3S)-3-Hydroxy-2-methylbutanoyl-CoA <=> 2-Methylbut-2-enoyl-CoA + H2O (R04204, EC 4.2.1.17). Catalysed by 3-hydroxyacyl-CoA dehydrogenase / enoyl-CoA hydratase / 3-hydroxybutyryl-CoA epimerase: fadJ (PU634_08865); 3-hydroxyacyl-CoA dehydrogenase / enoyl-CoA hydratase / 3-hydroxybutyryl-CoA epimerase / enoyl-CoA isomerase: fadB (PU634_15515).
(2S,3S)-3-Hydroxy-2-methylbutanoyl-CoA <=> 2-Methylacetoacetyl-CoA. (2S,3S)-3-Hydroxy-2-methylbutanoyl-CoA + NAD+ <=> 2-Methylacetoacetyl-CoA + NADH + H+ (R04203, EC 1.1.1.35). Catalysed by 3-hydroxyacyl-CoA dehydrogenase / enoyl-CoA hydratase / 3-hydroxybutyryl-CoA epimerase: fadJ; 3-hydroxyacyl-CoA dehydrogenase / enoyl-CoA hydratase / 3-hydroxybutyryl-CoA epimerase / enoyl-CoA isomerase: fadB.
2-Methylacetoacetyl-CoA => Propanoyl-CoA + Acetyl-CoA. Propanoyl-CoA + Acetyl-CoA <=> CoA + 2-Methylacetoacetyl-CoA (R00927, EC 2.3.1.16). Catalysed by acetyl-CoA acyltransferase: fadA (PU634_15520), fadI (PU634_08870).
Acetyl-CoA <=> Acetoacetyl-CoA. 2 Acetyl-CoA <=> CoA + Acetoacetyl-CoA (R00238, EC 2.3.1.16, 2.3.1.9). Catalysed by acetyl-CoA C-acetyltransferase: PU634_01725, PU634_06240; acetyl-CoA acyltransferase: fadA, fadI.
[Dihydrolipoyllysine-residue (2-methylpropanoyl)transferase] S-(2-methylpropanoyl)dihydrolipoyllysine => 2-Methylpropanoyl-CoA + Enzyme N6-(dihydrolipoyl)lysine. 2-Methylpropanoyl-CoA + Enzyme N6-(dihydrolipoyl)lysine <=> CoA + [Dihydrolipoyllysine-residue (2-methylpropanoyl)transferase] S-(2-methylpropanoyl)dihydrolipoyllysine (R02662, EC 2.3.1.168). Catalysed by 2-oxoisovalerate dehydrogenase E2 component (dihydrolipoyl transacylase): PU634_11075.
2-Methylprop-2-enoyl-CoA => (S)-3-Hydroxyisobutyryl-CoA. 2-Methylprop-2-enoyl-CoA + H2O <=> (S)-3-Hydroxyisobutyryl-CoA (R04224, EC 4.2.1.17). Catalysed by 3-hydroxyacyl-CoA dehydrogenase / enoyl-CoA hydratase / 3-hydroxybutyryl-CoA epimerase: fadJ; 3-hydroxyacyl-CoA dehydrogenase / enoyl-CoA hydratase / 3-hydroxybutyryl-CoA epimerase / enoyl-CoA isomerase: fadB.
(S)-3-Hydroxyisobutyrate <=> (S)-Methylmalonate semialdehyde. (S)-3-Hydroxyisobutyrate + NAD+ <=> (S)-Methylmalonate semialdehyde + NADH + H+ (R05066, EC 1.1.1.31). Catalysed by 3-hydroxyisobutyrate dehydrogenase: mmsB (PU634_01750), PU634_02440.
(S)-Methylmalonate semialdehyde => Methylmalonate. (S)-Methylmalonate semialdehyde + NAD+ + H2O <=> Methylmalonate + NADH + H+ (R03869, EC 1.2.1.3). Catalysed by aldehyde dehydrogenase (NAD+): PU634_12310, PU634_04600.
3-Methylcrotonyl-CoA <=> 3-Hydroxyisovaleryl-CoA. 3-Hydroxyisovaleryl-CoA <=> 3-Methylcrotonyl-CoA + H2O (R04137, EC 4.2.1.17). Catalysed by 3-hydroxyacyl-CoA dehydrogenase / enoyl-CoA hydratase / 3-hydroxybutyryl-CoA epimerase: fadJ; 3-hydroxyacyl-CoA dehydrogenase / enoyl-CoA hydratase / 3-hydroxybutyryl-CoA epimerase / enoyl-CoA isomerase: fadB.
Acetoacetate => Acetoacetyl-CoA. ATP + Acetoacetate + CoA <=> AMP + Diphosphate + Acetoacetyl-CoA (R01357, EC 6.2.1.16). Catalysed by acetoacetyl-CoA synthetase: PU634_02065, PU634_04395.
L-Valine <=> 3-Methyl-2-oxobutanoic acid. L-Valine + 2-Oxoglutarate <=> 3-Methyl-2-oxobutanoic acid + L-Glutamate (R01214, EC 2.6.1.42). Catalysed by branched-chain amino acid aminotransferase: PU634_16020.
2-Methyl-3-oxopropanoate => Propanoyl-CoA. 2-Methyl-3-oxopropanoate + CoA + NAD+ <=> Propanoyl-CoA + CO2 + NADH + H+ (R00922, EC 1.2.1.27). Catalysed by malonate-semialdehyde dehydrogenase (acetylating) / methylmalonate-semialdehyde dehydrogenase: PU634_09805, PU634_12035, PU634_12335, PU634_01730.
L-Isoleucine <=> (S)-3-Methyl-2-oxopentanoic acid. L-Isoleucine + 2-Oxoglutarate <=> (S)-3-Methyl-2-oxopentanoic acid + L-Glutamate (R02199, EC 2.6.1.42). Catalysed by branched-chain amino acid aminotransferase: PU634_16020.
L-3-Aminoisobutanoate <=> (S)-Methylmalonate semialdehyde. L-Alanine + (S)-Methylmalonate semialdehyde <=> Pyruvate + L-3-Aminoisobutanoate (R04187, EC 2.6.1.18). Catalysed by beta-alanine--pyruvate transaminase: PU634_09810, PU634_12040, PU634_07375.
L-3-Aminoisobutanoate <=> (S)-Methylmalonate semialdehyde. L-3-Aminoisobutanoate + 2-Oxoglutarate <=> (S)-Methylmalonate semialdehyde + L-Glutamate (R04188, EC 2.6.1.22). Catalysed by 4-aminobutyrate aminotransferase / (S)-3-amino-2-methylpropionate transaminase / 5-aminovalerate transaminase: gabT (PU634_02510).

[Modules complete in this genome]
Leucine degradation, leucine => acetoacetate + acetyl-CoA (M00036)
